# Protein modification > glycosylation > N-linked glycosylation

Organism: Schrenkiella parvula
Source: MapMan bin assignment (PLAZA 5.0)

Protein modification > glycosylation > N-linked glycosylation > dolichol-phosphate biosynthesis (9):
Sp1g10370, Sp3g29780, Sp3g29790, Sp3g29800, Sp4g08330, Sp5g16230, Sp6g20460, Sp6g20470, Sp6g20480

Protein modification > glycosylation > N-linked glycosylation > DPMS dolichol-phosphate-mannose synthase complex (4):
Sp5g29500, Sp1g18280, Sp1g35110, Sp3g06170

Protein modification > glycosylation > N-linked glycosylation > dolichol-phosphate-glucose synthase (ALG5) (1):
- Sp4g21890

Protein modification > glycosylation > N-linked glycosylation > dolichol-phosphate-linked oligosaccharide precursor assembly (14):
Sp1g00110, Sp1g14730, Sp1g15040, Sp4g22540, Sp4g23760, Sp4g26740, Sp4g29690, Sp5g05360, Sp5g33830, Sp6g35240, Sp6g40070, Sp7g03590, Sp7g15350, Sp7g15880

Protein modification > glycosylation > N-linked glycosylation > oligosaccharyl transferase (OST) complex (9):
- Sp6g24690
- Sp1g27890
- Sp2g02750
- Sp5g31550
- Sp1g10170
- Sp7g19230
- Sp1g29380
- Sp2g13170
- Sp2g30020

Protein modification > glycosylation > N-linked glycosylation > complex N-glycan maturation (15):
- Sp1g06290
- Sp1g21980
- Sp1g23450
- Sp1g36600
- Sp1g38230
- Sp2g26900
- Sp3g17360
- Sp3g19120
- Sp3g23770
- Sp5g22470
- Sp5g27060
- Sp6g17380
- Sp6g18190
- Sp6g29100
- Sp7g37480

Protein modification > glycosylation > N-linked glycosylation > paucimannosidic N-glycan formation (3):
- Sp5g07200
- Sp5g20510
- Sp1g04440

Identifier: 18.1.1
Parent bin: Protein modification > glycosylation
Child terms with annotated genes: Protein modification > glycosylation > N-linked glycosylation > dolichol-phosphate biosynthesis (9); Protein modification > glycosylation > N-linked glycosylation > DPMS dolichol-phosphate-mannose synthase complex (4); Protein modification > glycosylation > N-linked glycosylation > dolichol-phosphate-glucose synthase (ALG5) (1); Protein modification > glycosylation > N-linked glycosylation > dolichol-phosphate-linked oligosaccharide precursor assembly (14); Protein modification > glycosylation > N-linked glycosylation > oligosaccharyl transferase (OST) complex (9); Protein modification > glycosylation > N-linked glycosylation > complex N-glycan maturation (15); Protein modification > glycosylation > N-linked glycosylation > paucimannosidic N-glycan formation (3)
